A KEGG organism pathway
Organism: Aliinostoc maniaoense TIOX60
Projected from a reference pathway through KEGG orthologs, so not all of it need apply to this organism.
Only part of this genome's gene assignments is listed here.

## Reactions
GTP => 2,5-Diamino-6-(5-phospho-D-ribosylamino)pyrimidin-4(3H)-one. GTP + 4 H2O <=> Formate + 2,5-Diamino-6-(5-phospho-D-ribosylamino)pyrimidin-4(3H)-one + 2 Orthophosphate (R00425, EC 3.5.4.25). Catalysed by 3,4-dihydroxy 2-butanone 4-phosphate synthase / GTP cyclohydrolase II: ribBA (ACPZ3T_28850).
D-Ribulose 5-phosphate => L-3,4-Dihydroxybutan-2-one 4-phosphate. D-Ribulose 5-phosphate <=> L-3,4-Dihydroxybutan-2-one 4-phosphate + Formate (R07281, EC 4.1.99.12). Catalysed by 3,4-dihydroxy 2-butanone 4-phosphate synthase / GTP cyclohydrolase II: ribBA.

This pathway is Riboflavin metabolism - Aliinostoc maniaoense TIOX60.
KEGG pathway amat00740
Class: Metabolism > Metabolism of cofactors and vitamins
